Organism: Thiopseudomonas denitrificans. Proteins placed by automatic annotation (unreviewed entries).

Sub-pathway: glycolate from 2-phosphoglycolate
Step 1 of 1: phosphoglycolate phosphatase (EC 3.1.3.18). Genes: DFQ45_11557 (A0A4R6TV00)
  2-phosphoglycolate + H2O = glycolate + phosphate [RHEA:14369]

Pathway: glycolate biosynthesis (organic acid metabolism) in Thiopseudomonas denitrificans.
